# ITGAX
Organism: Pan troglodytes

Ligands in cell-cell communication lists:
C3: listed by ConnectomeDB2025; inferred from the human pair; PMID 4062888
FCER2: listed by ConnectomeDB2025; inferred from the human pair; PMID 7621072
FGA: listed by ConnectomeDB2025; inferred from the human pair; PMID 11588042, 1671533
ICAM1 (Intercellular adhesion molecule 1): listed by ConnectomeDB2025; inferred from the human pair; PMID 16252253
ICAM4 (Intercellular adhesion molecule 4): listed by ConnectomeDB2025; inferred from the human pair; PMID 16985175
THY1: listed by ConnectomeDB2025; inferred from the human pair; PMID 15850796